# Integrin signaling - Bucephala clangula (common goldeneye)
KEGG pathway bcla04518
Organism: Bucephala clangula (common goldeneye) (Eukaryotes > Animals > Birds > Anseriformes)
Genes are placed on KEGG's reference pathway by orthology. The organism may not use every step.
Only part of this genome's gene assignments is listed here.

Interactions and regulation (reference wiring, genes placed by orthology)
  Key: -> activation, -| inhibition, => induced expression, =| repressed expression, --- binding, -+- dissociation, ..> indirect effect, -/- lost interaction, ... state change.
  LAMC3 group (LAMC3, LAMB4, LAMA1, LAMA2, LAMA3, LAMA5, LAMA4, LAMB1, LAMB3, LAMC1, LAMC2, LOC308447488, LOC308447625) -> the complex of ITGB1 + ITGA3
  FN1 -> ITGB1
  FN1 -> the complex of ITGAV + ITGB1
  COL2A1 group (COL2A1, COL4A3, COL4A4, COL4A2, COL4A5, COL4A6, COL4A1, COL6A6, COL6A2, COL6A3, COL6A1, COL9A3, COL9A2, COL9A1) -> the complex of ITGB1 + ITGA1
  LAMC3 group -> the complex of ITGB1 + ITGA1
  COL2A1 group -> the complex of ITGA2 + ITGB1
  LAMC3 group -> the complex of ITGA2 + ITGB1
  CHAD -> the complex of ITGA2 + ITGB1
  RELN -> the complex of ITGB1 + ITGA3
  THBS1 -> the complex of ITGB1 + ITGA3
  LAMC3 group -> the complex of ITGB1 + ITGA6
  SPP1 -> the complex of ITGA9 + ITGB1
  TNN/TNR/TNC -> the complex of ITGA9 + ITGB1
  C3 -> ITGB2
  FGB -> ITGB2
  FN1 -> the complex of ITGA8 + ITGB1
  VTN -> the complex of ITGA8 + ITGB1
  TNN/TNR/TNC -> the complex of ITGA8 + ITGB1
  FBN1 -> ITGB1
  SPP1 -> ITGB1
  THBS1 -> ITGB1
  SPP1 -> the complex of ITGAV + ITGB1
  VTN -> the complex of ITGAV + ITGB1
  VTN -> the complex of ITGAV + ITGB3
  FN1 -> the complex of ITGAV + ITGB3
  SPP1 -> the complex of ITGAV + ITGB3
  COL2A1 group -> the complex of ITGA10 + ITGB1
  COL2A1 group -> the complex of ITGA11 + ITGB1
  LAMC3 group -> the complex of ITGB1 + ITGA7
  LAMC3 group -> the complex of ITGA6 + ITGB4
  FN1 -> ITGA4
  FN1 -> the complex of ITGB1 + ITGA4
  SPP1 -> the complex of ITGB1 + ITGA4
  THBS1 -> the complex of ITGB1 + ITGA4
  C3 -> ITGB2
  FGB -> ITGB2
  FGB -> ITGB2
  the complex of NPNT + FREM1/FREM2 + FRAS1 -> the complex of ITGA8 + ITGB1
  FN1 -> the complex of ITGA2B + ITGB3
  THBS1 -> the complex of ITGA2B + ITGB3
  FGB -> the complex of ITGA2B + ITGB3
  THBS1 -> the complex of ITGAV + ITGB3
  VTN -> the complex of ITGAV + ITGB5
  IBSP -> the complex of ITGAV + ITGB5
  SPP1 -> the complex of ITGAV + ITGB5
  DMP1 -> the complex of ITGAV + ITGB3
  FGB -> the complex of ITGAV + ITGB3
  SPP1 -> ITGA4
  FN1 -> ITGB2
  VTN -> the complex of ITGA2B + ITGB3
  FN1 -> the complex of ITGB6 + ITGAV
  TNN/TNR/TNC -> the complex of ITGB6 + ITGAV
  FN1 -> the complex of ITGB8 + ITGAV
  CHAD group (LAMC3, CHAD, COL2A1, COL4A3, COL4A4, COL4A2, COL4A5, COL4A6, COL4A1, COL6A6, COL6A2, COL6A3, COL6A1, COL9A3, COL9A2, COL9A1, FREM1, FREM2, DMP1, FBN1, FGB, LAMB4, FN1, NPNT, LAMA1, LAMA2, TNN, TNR, TNC, IBSP, LAMA3, LAMA5, LAMA4, LAMB1, LAMB3, LAMC1, LAMC2, RELN, SPP1, THBS1, C3, VTN, FRAS1, CDH1, LOC308447488, LOC308447625) -> the complex of ITGB1 group (ITGB1, ITGB2, ITGB3, ITGB4, ITGB5, ITGB6, ITGB8) + ITGA11 group (ITGA11, ITGA6, ITGA1, ITGA2, ITGA2B, ITGA3, ITGA4, ITGA7, ITGA9, ITGAV, ITGA10, ITGA8)
  the complex of ITGB1 group + ITGA11 group -> VCL; PXN; ACTN1/ACTN4; the complex of PARVB/PARVG/PARVA + LIMS1/LIMS2 + ILK; SRC
  the complex of PARVB/PARVG/PARVA + LIMS1/LIMS2 + ILK -> ARHGEF6
  ARHGEF6 -> RAC2; CDC42
  SRC -> PIK3R2 group (PIK3R2, PIK3R1, PIK3CB, PIK3CA, PIK3CD, LOC308446889)
  PIK3R2 group -> AKT1/AKT3 (indirect effect)
  AKT1/AKT3 -> MTOR (phosphorylation)
  ILK -| GSK3B (phosphorylation)
  ILK -> AKT1/AKT3 (phosphorylation)
  GSK3B -| CTNNB1 (phosphorylation)
  CTNNB1 -> CCND1/CCND3 (indirect effect)
  EGF group (EGF, VEGFD, VEGFC, HGF, IGF1, PDGFA, PGF, PDGFC, PDGFD) -> EGFR group (EGFR, FLT1, FLT4, IGF1R, KDR, MET, PDGFRA, PDGFRB, LOC308449001)

Genes
  PIK3CB (308447409): phosphatidylinositol-4,5-bisphosphate 3-kinase catalytic subunit alpha/beta/delta [K00922; EC 2.7.1.153]
  PIK3CA (308447446): phosphatidylinositol-4,5-bisphosphate 3-kinase catalytic subunit alpha/beta/delta [K00922; EC 2.7.1.153]
  PIK3CD (308452034): phosphatidylinositol-4,5-bisphosphate 3-kinase catalytic subunit alpha/beta/delta [K00922; EC 2.7.1.153]
  CTNNB1 (308443662): catenin beta 1 [K02105]
  LOC308446889 (308446889): phosphoinositide-3-kinase regulatory subunit alpha/beta/delta [K02649]
  PIK3R2 (308453398): phosphoinositide-3-kinase regulatory subunit alpha/beta/delta [K02649]
  PIK3R1 (308454916): phosphoinositide-3-kinase regulatory subunit alpha/beta/delta [K02649]
  GSK3B (308448259): glycogen synthase kinase 3 beta [K03083; EC 2.7.11.26]
  FGB (308442981): fibrinogen beta chain [K03904]
  C3 (308454812): complement component 3 [K03990]
  EGF (308442839): epidermal growth factor [K04357]
  PDGFA (308449548): platelet-derived growth factor subunit A [K04359]
  EGFR (308443565): epidermal growth factor receptor [K04361; EC 2.7.10.1]
  PDGFRA (308442576): platelet-derived growth factor receptor alpha [K04363; EC 2.7.10.1]
  CDC42 (308452032): cell division control protein 42 [K04393]
  AKT1 (308444513): RAC serine/threonine-protein kinase [K04456; EC 2.7.11.1]
  AKT3 (308456898): RAC serine/threonine-protein kinase [K04456; EC 2.7.11.1]
  CCND1 (308444338): G1/S-specific cyclin-D1 [K04503]
  IGF1R (308448146): insulin-like growth factor 1 receptor [K05087; EC 2.7.10.1]
  PDGFRB (308449454): platelet-derived growth factor receptor beta [K05089; EC 2.7.10.1]
  LOC308449001 (308449001): FMS-like tyrosine kinase 1 [K05096; EC 2.7.10.1]
  FLT1 (308449203): FMS-like tyrosine kinase 1 [K05096; EC 2.7.10.1]
  FLT4 (308449452): FMS-like tyrosine kinase 4 [K05097; EC 2.7.10.1]
  KDR (308442562): kinase insert domain protein receptor [K05098; EC 2.7.10.1]
  MET (308441967): proto-oncogene tyrosine-protein kinase Met [K05099; EC 2.7.10.1]
  VEGFD (308441409): vascular endothelial growth factor C/D [K05449]
  VEGFC (308443284): vascular endothelial growth factor C/D [K05449]
  PDGFC (308442696): platelet derived growth factor C/D [K05450]
  PDGFD (308445770): platelet derived growth factor C/D [K05450]
  IGF1 (308442049): insulin-like growth factor 1 [K05459]
  HGF (308441863): hepatocyte growth factor [K05460]
  LAMC1 (308446830): laminin, gamma 1 [K05635]
  LAMB1 (308442326): laminin, beta 1 [K05636]
  LAMA1 (308440942): laminin, alpha 1/2 [K05637]
  LAMA2 (308453979): laminin, alpha 1/2 [K05637]
  CDH1 (308448650): cadherin 1, type 1, E-cadherin [K05689]
  ACTN1 (308444898): actinin alpha 1/4 [K05699]
  ACTN4 (308456255): actinin alpha 1/4 [K05699]
  VCL (308445818): vinculin [K05700]
  SRC (308449992): tyrosine-protein kinase Src [K05704; EC 2.7.10.2]
  FN1 (308445590): fibronectin 1 [K05717]
  ITGB1 (308444003): integrin beta 1 [K05719]
  ARHGEF6 (308448974): Rho guanine nucleotide exchange factor 6 [K05729]
  PXN (308450701): paxillin [K05760]
  COL4A3 (308447091): collagen type IV alpha [K06237]
  COL4A4 (308447179): collagen type IV alpha [K06237]
  COL4A2 (308448796): collagen type IV alpha [K06237]
  COL4A5 (308448887): collagen type IV alpha [K06237]
  COL4A6 (308449031): collagen type IV alpha [K06237]
  COL4A1 (308449212): collagen type IV alpha [K06237]
  COL6A6 (308443687): collagen type VI alpha [K06238]
  COL6A2 (308445406): collagen type VI alpha [K06238]
  COL6A3 (308445762): collagen type VI alpha [K06238]
  COL6A1 (308445794): collagen type VI alpha [K06238]
  LAMA3 (308440920): laminin, alpha 3/5 [K06240]
  LAMA5 (308450200): laminin, alpha 3/5 [K06240]
  LAMA4 (308453525): laminin, alpha 4 [K06241]
  LOC308447488 (308447488): laminin, beta 2 [K06243]
  LOC308447625 (308447625): laminin, beta 2 [K06243]
  LAMB3 (308452678): laminin, beta 3 [K06244]
  LAMB4 (308441821): laminin, beta 4 [K06245]
  LAMC2 (308446831): laminin, gamma 2 [K06246]
  LAMC3 (308451121): laminin, gamma 3 [K06247]
  CHAD (308450749): chondroadherin [K06248]
  RELN (308441868): reelin [K06249; EC 3.4.21.-]
  SPP1 (308442685): secreted phosphoprotein 1 [K06250]
  VTN (308451512): vitronectin [K06251]
  TNN (308446516): tenascin [K06252]
  TNR (308446549): tenascin [K06252]
  TNC (308451196): tenascin [K06252]
  IBSP (308442859): integrin binding sialoprotein [K06253]
  ILK (308443999): integrin-linked kinase [K06272; EC 2.7.11.1]
  PARVB (308442323): parvin [K06275]
  PARVG (308442342): parvin [K06275]
  PARVA (308444332): parvin [K06275]
  ITGB2 (308445390): integrin beta 2 [K06464]
  ITGA2B (308453081): integrin alpha 2B [K06476]
  ITGA1 (308455504): integrin alpha 1 [K06480]
  ITGA2 (308455508): integrin alpha 2 [K06481]
  ITGA3 (308452986): integrin alpha 3 [K06482]
  ITGA4 (308445600): integrin alpha 4 [K06483]
  ITGA6 (308445681): integrin alpha 6 [K06485]
  ITGAV (308445318): integrin alpha V [K06487]
  ITGB3 (308453067): integrin beta 3 [K06493]
  ITGB4 (308450827): integrin beta 4 [K06525]
  ITGA7 (308454004): integrin alpha 7 [K06583]
  ITGA8 (308444167): integrin alpha 8 [K06584]
  ITGA9 (308443547): integrin alpha 9 [K06585]
  ITGA10 (308454251): integrin alpha 10 [K06586]
  ITGA11 (308448115): integrin alpha 11 [K06587]
  ITGB5 (308445251): integrin beta 5 [K06588]
  ITGB6 (308445650): integrin beta 6 [K06589]
  ITGB8 (308443500): integrin beta 8 [K06591]
  NPNT (308442624): nephronectin [K06824]
  FBN1 (308448013): fibrillin 1 [K06825]
  MTOR (308451845): serine/threonine-protein kinase mTOR [K07203; EC 2.7.11.1]
  RAC2 (308441679): Ras-related C3 botulinum toxin substrate 2 [K07860]
  COL9A3 (308450001): collagen type IX alpha [K08131]
  COL9A2 (308452520): collagen type IX alpha [K08131]
  COL9A1 (308456936): collagen type IX alpha [K08131]
  CCND3 (308452699): G1/S-specific cyclin-D3 [K10152]
  THBS1 (308445248): thrombospondin 1 [K16857]
  PGF (308444197): placenta growth factor [K16859]
  COL2A1 (308453837): collagen type II alpha [K19719]
  DMP1 (308442715): dentin matrix acidic phosphoprotein 1 [K23328]
  LIMS1 (308440788): LIM and senescent cell antigen-like-containing domain protein 1/2 [K23354]
  LIMS2 (308447026): LIM and senescent cell antigen-like-containing domain protein 1/2 [K23354]
  FRAS1 (308443163): extracelluar matrix protein FRAS1 [K23379]
  FREM1 (308454931): FRAS1-related extracelluar matrix protein 1/2 [K23380]
  FREM2 (308457112): FRAS1-related extracelluar matrix protein 1/2 [K23380]
